A KEGG organism pathway
Organism: Symbiopectobacterium purcellii (Prokaryotes > Bacteria > Enterobacteria > Symbiopectobacterium)
The steps and any description are KEGG's general ones. This genome's genes are matched to them by orthology.

[Reactions]
* Succinate + Quinone => Fumarate + Hydroquinone. Quinone + Succinate <=> Hydroquinone + Fumarate (R02164, EC 1.3.5.1). Catalysed by succinate dehydrogenase flavoprotein subunit: sdhA (K6K13_06420); succinate dehydrogenase iron-sulfur subunit: K6K13_06425; succinate dehydrogenase cytochrome b subunit: sdhC (K6K13_06410); succinate dehydrogenase membrane anchor subunit: sdhD (K6K13_06415); succinate dehydrogenase flavoprotein subunit: frdA (K6K13_05020); succinate dehydrogenase iron-sulfur subunit: K6K13_05015; succinate dehydrogenase subunit C: frdC (K6K13_05010); succinate dehydrogenase subunit D: frdD (K6K13_05005).
* Ubiquinone + NADH + H+ => Ubiquinol + NAD+. Ubiquinone + NADH + H+ + 4 H+ <=> Ubiquinol + NAD+ + 4 H+ (R11945, EC 7.1.1.2). Catalysed by NADH-quinone oxidoreductase subunit A: K6K13_14010; NADH-quinone oxidoreductase subunit B: K6K13_14005; NADH-quinone oxidoreductase subunit E: nuoE (K6K13_13995); NADH-quinone oxidoreductase subunit F: nuoF (K6K13_13990); NADH-quinone oxidoreductase subunit G: nuoG (K6K13_13985); NADH-quinone oxidoreductase subunit H: nuoH (K6K13_13980); NADH-quinone oxidoreductase subunit I: nuoI (K6K13_13975); NADH-quinone oxidoreductase subunit J: nuoJ (K6K13_13970); NADH-quinone oxidoreductase subunit K: nuoK (K6K13_13965); NADH-quinone oxidoreductase subunit L: nuoL (K6K13_13960); NADH-quinone oxidoreductase subunit M: nuoM (K6K13_13955); NADH-quinone oxidoreductase subunit N: nuoN (K6K13_13950); NADH-quinone oxidoreductase subunit C/D: nuoC (K6K13_14000).

[Other genes on the map]
* K6K13_12715: NAD(P)/FAD-dependent oxidoreductase [K03885; EC 1.6.5.9]
* cyoE (K6K13_18380): heme o synthase [K02257; EC 2.5.1.141]
* K6K13_18375: cytochrome o ubiquinol oxidase subunit IV [K02300]
* K6K13_18370: cytochrome o ubiquinol oxidase subunit III [K02299]
* cyoB (K6K13_18365): cytochrome o ubiquinol oxidase subunit I [K02298; EC 7.1.1.3]
* cyoA (K6K13_18360): cytochrome o ubiquinol oxidase subunit II [K02297; EC 7.1.1.3]
* cydA (K6K13_06450): cytochrome ubiquinol oxidase subunit I [K00425; EC 7.1.1.7]
* cydB (K6K13_06455): cytochrome d ubiquinol oxidase subunit II [K00426; EC 7.1.1.7]
* cydX (K6K13_06460): cytochrome bd-I oxidase subunit CydX [K00424; EC 7.1.1.7]
* atpA (K6K13_22730): F0F1 ATP synthase subunit alpha [K02111; EC 7.1.2.2, 7.2.2.1]
* atpD (K6K13_22740): F0F1 ATP synthase subunit beta [K02112; EC 7.1.2.2, 7.2.2.1]
* atpG (K6K13_22735): F0F1 ATP synthase subunit gamma [K02115]
* atpH (K6K13_22725): F0F1 ATP synthase subunit delta [K02113]
* atpC (K6K13_22745): F0F1 ATP synthase subunit epsilon [K02114]
* atpB (K6K13_22710): F0F1 ATP synthase subunit A [K02108]
* atpF (K6K13_22720): F0F1 ATP synthase subunit B [K02109]
* atpE (K6K13_22715): F0F1 ATP synthase subunit C [K02110]
* ppa (K6K13_17150): inorganic diphosphatase [K01507; EC 3.6.1.1]
* ppk1 (K6K13_14885): polyphosphate kinase 1 [K00937; EC 2.7.4.1]

Name of this pathway: Oxidative phosphorylation - Symbiopectobacterium purcellii
KEGG pathway sym00190
Class: Metabolism > Energy metabolism

[Modules complete in this genome]
* Fumarate reductase, prokaryotes (M00150)
* Cytochrome bd ubiquinol oxidase (M00153)
* NADH:quinone oxidoreductase, prokaryotes (M00144)
* Succinate dehydrogenase, prokaryotes (M00149)
* Cytochrome o ubiquinol oxidase (M00417)
* F-type ATPase, prokaryotes and chloroplasts (M00157)
